One subsystem of Path2Models BMID000000140665, a genome-scale metabolic model of Clavispora lusitaniae (strain ATCC 42720): 27 reactions and 19 genes.
The model assigns no subsystems; reactions are grouped by the KEGG pathway of their KEGG reaction, so a group may be only a fragment of its pathway. Arrows are two-way because the pipeline did not curate directions.

- CoA + acetoacetyl-CoA(4-) <-> 2 acetyl-CoA(4-) in the intracellular. Acetyl-CoA:acetyl-CoA C-acetyltransferase (EC 2.3.1.16, 2.3.1.9), encoded by CLUG_05112.
- 2 H(+) + 2 hydrogen peroxide + 2 superoxide + Cinnavalininate <-> 2 3-hydroxyanthranilate + 4 dioxygen in the intracellular. R02670 (EC 1.11.1.21, 1.11.1.6), encoded by CLUG_04072 or CLUG_05766.
- H(+) + cis,cis-2-amino-3-(3-oxoprop-1-enyl)but-2-enedioate <-> 3-hydroxyanthranilate + dioxygen in the intracellular. 3-Hydroxyanthranilate:oxygen 3,4-oxidoreductase (decyclizing) (EC 1.13.11.6), encoded by CLUG_02449.
- H2O + 3-hydroxy-L-kynurenine zwitterion <-> H(+) + L-alanine zwitterion + 3-hydroxyanthranilate in the intracellular. 3-Hydroxy-L-kynurenine hydrolase (EC 3.7.1.3), encoded by CLUG_03898.
- H(+) + N-formylanthranilate + L-alanine zwitterion <-> N-formyl-L-kynurenine zwitterion + H2O in the intracellular. Formylkynurenine hydrolase (EC 3.7.1.3), encoded by CLUG_03898.
- dioxygen + L-tryptophan zwitterion <-> N-formyl-L-kynurenine zwitterion in the intracellular. L-tryptophan:oxygen 2,3-oxidoreductase (decyclizing) (EC 1.13.11.11, 1.13.11.52), encoded by CLUG_01155.
- H(+) + L-kynurenine zwitterion + formate <-> N-formyl-L-kynurenine zwitterion + H2O in the intracellular. N-Formyl-L-kynurenine amidohydrolase (EC 3.5.1.9), encoded by CLUG_01742.
- H2O + L-kynurenine zwitterion <-> H(+) + anthranilate + L-alanine zwitterion in the intracellular. L-Kynurenine hydrolase (EC 3.7.1.3), encoded by CLUG_03898.
- pyruvate + L-tryptophan zwitterion <-> 3-(indol-3-yl)pyruvate + L-alanine zwitterion in the intracellular. RXN-10139.c (EC 2.6.1.-, 2.6.1.99), encoded by CLUG_00783.
- 2-oxoglutarate + L-tryptophan zwitterion <-> 3-(indol-3-yl)pyruvate + L-glutamate in the intracellular. L-Tryptophan:2-oxoglutarate aminotransferase (EC 2.6.1.27), encoded by CLUG_00783.
- 2-oxoglutarate + 5-hydroxy-L-tryptophan zwitterion <-> L-glutamate + 5-Hydroxyindolepyruvate in the intracellular. 5-Hydroxy-L-tryptophan:2-oxoglutarate aminotransferase (EC 2.6.1.27), encoded by CLUG_00783.
- 2-oxoglutarate + 3-hydroxy-L-kynurenine zwitterion <-> 4-(2-amino-3-hydroxyphenyl)-2,4-dioxobutanoate + L-glutamate in the intracellular. 3-Hydroxy-L-kynurenine:2-oxoglutarate aminotransferase (EC 2.6.1.7), encoded by CLUG_00635.
- 2-oxoglutarate + L-kynurenine zwitterion <-> 4-(2-aminophenyl)-2,4-dioxobutanoate + L-glutamate in the intracellular. L-Kynurenine:2-oxoglutarate aminotransferase (EC 2.6.1.7), encoded by CLUG_00635.
- H2O + dioxygen + L-tryptophan zwitterion <-> NH4(+) + hydrogen peroxide + 3-(indol-3-yl)pyruvate in the intracellular. L-Tryptophan:oxygen oxidoreductase (deaminating) (EC 1.4.3.2), encoded by CLUG_00783.
- H2O + indole-3-acetamide <-> NH4(+) + indole-3-acetate in the intracellular. Indole-3-acetamide amidohydrolase (EC 3.5.1.4), encoded by CLUG_01208 or CLUG_01914 or CLUG_02409 or CLUG_03156.
- H2O + indole-3-acetaldehyde + NAD(+) <-> 2 H(+) + NADH(2-) + indole-3-acetate in the intracellular. Indole-3-acetaldehyde:NAD+ oxidoreductase (EC 1.2.1.3), encoded by CLUG_02094 or CLUG_04537.
- H(+) + indole-3-acetonitrile + 2 H2O <-> H(+) + NH4(+) + indole-3-acetate in the intracellular. 3-Indoleacetonitrile aminohydrolase (EC 3.5.5.1), encoded by CLUG_04100.
- CoA + 2-oxoadipate(2-) + NAD(+) <-> NADH(2-) + CO(2) + glutaryl-CoA(5-) in the intracellular. 2-oxoadipate dehydrogenase complex (EC 1.2.1.52, 1.2.4.2, 1.8.1.4, 2.3.1.61), encoded by CLUG_04220.
- 2 H(+) + NADH(2-) + (5-hydroxyindol-3-yl)acetate <-> (5-hydroxyindol-3-yl)acetaldehyde + H2O + NAD(+) in the intracellular. 5-Hydroxyindoleacetaldehyde:NAD+ oxidoreductase (EC 1.2.1.3), encoded by CLUG_02094 or CLUG_04537.
- H(+) + (5-hydroxyindol-3-yl)acetate + hydrogen peroxide <-> (5-hydroxyindol-3-yl)acetaldehyde + H2O + dioxygen in the intracellular. 5-hydroxyindoleacetaldehyde:oxygen oxidoreductase (EC 1.2.3.1), encoded by CLUG_02094 or CLUG_04537.
- melatonin + dioxygen <-> N1-acetyl-N2-formyl-5-methoxykynuramine in the intracellular. melatonin:oxygen 2,3-dioxygenase (indole-decyclizing) (EC 1.13.11.42, 1.13.11.52), encoded by CLUG_01155.
- H2O + an oxidized flavoprotein + 6-hydroxymelatonin <-> melatonin + a reduced flavoprotein + dioxygen in the intracellular. substrate,reduced-flaboprotein:oxygen oxidoreductase (RH-hydroxylating or -epoxidizing) (EC 1.14.14.1), encoded by CLUG_02306.
- Formyl-5-hydroxykynurenamine <-> serotonin + dioxygen in the intracellular. 5-hydroxytryptamine:oxygen 2,3-dioxygenase (indole-decyclizing) (EC 1.13.11.42, 1.13.11.52), encoded by CLUG_01155.
- dioxygen + 5-hydroxy-L-tryptophan zwitterion <-> 5-hydroxy-N-formylkynurenine in the intracellular. 5-hydroxy-L-tryptophan:oxygen 2,3-dioxygenase (indole-decyclizing) (EC 1.13.11.42, 1.13.11.52), encoded by CLUG_01155.
- H2O + 5-hydroxy-N-formylkynurenine <-> H(+) + 5-hydroxy-L-kynurenine + formate in the intracellular. Aryl-formylamine amidohydrolase (EC 3.5.1.9), encoded by CLUG_01742.
- H2O + N-formylanthranilate <-> H(+) + anthranilate + formate in the intracellular. N-Formylanthranilate amidohydrolase (EC 3.5.1.9), encoded by CLUG_01742.
- H2O + NADP(+) + 3-hydroxy-L-kynurenine zwitterion <-> H(+) + L-kynurenine zwitterion + dioxygen + NADPH in the intracellular. L-Kynurenine,NADPH:oxygen oxidoreductase (3-hydroxylating) (EC 1.14.13.9), encoded by CLUG_00893.

Genes: CLUG_05112, CLUG_04072, CLUG_05766, CLUG_01155, CLUG_00783, CLUG_02306, CLUG_01742, CLUG_04220, CLUG_02449, CLUG_03898, CLUG_00893, CLUG_00635, CLUG_02094, CLUG_04537, CLUG_01208, CLUG_01914, CLUG_02409, CLUG_03156, CLUG_04100

Subsystem: Tryptophan metabolism